Organism: Setaria viridis
Source: MapMan bin assignment (PLAZA 5.0)

Genes assigned to this bin (8):
- LOC117837612 (E3 ubiquitin-protein ligase DIS1)
- LOC117849576 (E3 ubiquitin-protein ligase SINAT5)
- LOC117857983 (E3 ubiquitin-protein ligase SINAT5)
- LOC117845255 (E3 ubiquitin-protein ligase DIS1)
- LOC117839525 (E3 ubiquitin-protein ligase SINAT2)
- LOC117861586 (E3 ubiquitin-protein ligase SINAT5)
- LOC117856141 (putative E3 ubiquitin-protein ligase SINA-like 6)
- LOC117849884 (putative E3 ubiquitin-protein ligase SINA-like 9)

MapMan bin: Protein homeostasis > ubiquitin-proteasome system > ubiquitin-fold protein conjugation > ubiquitin conjugation (ubiquitylation) > ubiquitin-ligase E3 activities > RING-domain E3 ligase activities > E3 ubiquitin ligase (SINA)
Identifier: 19.2.2.1.4.3.5
Parent bin: Protein homeostasis > ubiquitin-proteasome system > ubiquitin-fold protein conjugation > ubiquitin conjugation (ubiquitylation) > ubiquitin-ligase E3 activities > RING-domain E3 ligase activities
